Organism: Neisseria subflava NJ9703
Category: Metabolic
Propagated by homology from PW002095

## Reactions among these elements
1. D-glycero-β-D-manno-heptose 1,7-bisphosphate + Water => D-glycero-β-D-manno-heptose 1-phosphate + Phosphate; enzyme: D,D-heptose 1,7-bisphosphate phosphatase

## Proteins
D,D-heptose 1,7-bisphosphate phosphatase; ADP-L-glycero-D-manno-heptose-6-epimerase

## Genes in the diagram
NEISUBOT_04209, rfaE, NEISUBOT_05432, NEISUBOT_05280

## Compounds and other labels in the diagram
Adenosine diphosphate; Adenosine triphosphate; ADP-D-Glycero-D-manno-heptose; ADP-L-glycero-β-D-manno-heptose; D-glycero-D-manno-heptose 7-phosphate; D-glycero-β-D-manno-heptose 1,7-bisphosphate; D-glycero-β-D-manno-heptose 1-phosphate; D-Sedoheptulose 7-phosphate; diphosphate; Hydrogen Ion; Lipopolysaccharide; Phosphate; Protein; Water

## Summary
ADP-L-glycero-β-D-manno-heptose is a precursor for the inner core lipopolysaccharide (LPS), which is the outer membrane of Gram-negative bacteria. LPS is consisted of lipid A, a core oligosaccharide, and an O-specific polysaccharide (O antigen). This biosynthesis pathway starts with catalyzation of D-sedoheptulose 7-phosphate that produced from pentose phosphate pathway to form D-glycero-D-manno-heptose 7-phosphate by lysophospholipid acyltransferase. D-glycero-D-manno-heptose 7-phosphate later undergoes catalyze to form D-glycero-β-D-manno-heptose 1,7-bisphosphate by fused heptose 7-phosphate kinase (also known as heptose 1-phosphate adenyltransferase) that powered by ATP. D-glycero-β-D-manno-heptose 1,7-bisphosphate will go through hydrolysis by D,D-heptose 1,7-bisphosphate phosphatase to form D-glycero-β-D-manno-heptose 1-phosphate and a phosphate. D-glycero-β-D-manno-heptose 1-phosphate will form ADP-D-Glycero-D-manno-heptose and diphosphate, and eventually ADP-D-Glycero-D-manno-heptose will be biotransformed to ADP-L-glycero-β-D-manno-heptose as the end product of this pathway by ADP-L-glycero-D-mannoheptose-6-epimerase.

Pathway: ADP-L-glycero-beta-D-manno-heptose Biosynthesis (PW512001)